EMBL GEMs Paenibacillus oryzae 1DrF 4: Pyruvate metabolism
Organism: Paenibacillus oryzae 1DrF 4
9 reactions and 6 genes.
The model file names no subsystems; reactions are grouped by the subsystem or pathway that their identifiers have in BiGG, VMH, KEGG or MetaCyc, so a group may be only a fragment of its pathway.

1. Acetate kinase, EC 2.7.2.15
   Acetate + ATP <-> Acetyl phosphate + ADP  (cytosol)
   Genes: WP_068683812.1

2. Phosphotransacetylase, EC 2.3.1.8
   Acetyl-CoA + Phosphate <-> Acetyl phosphate + Coenzyme A  (cytosol)

3. Acetyl-CoA synthetase, EC 6.2.1.1
   Acetate + ATP + Coenzyme A -> Acetyl-CoA + AMP + Diphosphate  (cytosol)
   Genes: WP_068684056.1

4. Acetaldehyde dehydrogenase (acetylating), EC 1.2.1.10
   Acetaldehyde + Coenzyme A + Nicotinamide adenine dinucleotide <-> Acetyl-CoA + H+ + Nicotinamide adenine dinucleotide - reduced  (cytosol)
   Genes: WP_068685877.1

5. D-Lactaldehyde NAD+ oxidoreductase (glutathione-formylating)
   Reduced glutathione + D-Lactaldehyde + Nicotinamide adenine dinucleotide <-> H+ + (R)-S-Lactoylglutathione + Nicotinamide adenine dinucleotide - reduced  (cytosol)

6. Pyruvate formate lyase, EC 2.3.1.54
   Coenzyme A + Pyruvate -> Acetyl-CoA + Formate  (cytosol)
   Genes: WP_068687317.1

7. Pyruvate synthase
   Coenzyme A + 2 Flavodoxin semi oxidized + Pyruvate -> Acetyl-CoA + CO2 + 2 Flavodoxin reduced + H+  (cytosol)

8. Alcohol dehydrogenase  reverse rxn  acetaldehyde   ethanol, EC 1.1.1.71
   Acetaldehyde + H+ + Nicotinamide adenine dinucleotide - reduced -> Ethanol + Nicotinamide adenine dinucleotide  (cytosol)
   Genes: WP_068685407.1

9. Alcohol dehydrogenase (ethanol), EC 1.1.1.71
   Ethanol + Nicotinamide adenine dinucleotide <-> Acetaldehyde + H+ + Nicotinamide adenine dinucleotide - reduced  (cytosol)
   Genes: WP_068678977.1 or WP_068685407.1

Genes: WP_068685877.1, WP_068683812.1, WP_068684056.1, WP_068685407.1, WP_068678977.1, WP_068687317.1